IMP biosynthesis via de novo pathway in Erwinia mallotivora

Class: Purine metabolism. Proteins placed by automatic annotation (unreviewed entries).

Sub-pathway: IMP from 5-formamido-1-(5-phospho-D-ribosyl)imidazole-4-carboxamide
Step 1 of 1: IMP cyclohydrolase (EC 3.5.4.10); phosphoribosylaminoimidazolecarboxamide formyltransferase (EC 2.1.2.3). Genes: purH (BG55_04005, A0A014Q0Q7)
  IMP + H2O = 5-formamido-1-(5-phospho-D-ribosyl)imidazole-4-carboxamide [RHEA:18445]
  (6R)-10-formyltetrahydrofolate + 5-amino-1-(5-phospho-beta-D-ribosyl)imidazole-4-carboxamide = 5-formamido-1-(5-phospho-D-ribosyl)imidazole-4-carboxamide + (6S)-5,6,7,8-tetrahydrofolate [RHEA:22192]

Sub-pathway: N(1)-(5-phospho-D-ribosyl)glycinamide from 5-phospho-alpha-D-ribose 1-diphosphate
Step 1 of 2: amidophosphoribosyltransferase (EC 2.4.2.14). Genes: purF (BG55_13290, A0A014LZT6)
  5-phospho-beta-D-ribosylamine + L-glutamate + diphosphate = 5-phospho-alpha-D-ribose 1-diphosphate + L-glutamine + H2O [RHEA:14905]
Step 2 of 2: phosphoribosylamine--glycine ligase (EC 6.3.4.13). Genes: purD (BG55_04000, A0A014M4K1)
  5-phospho-beta-D-ribosylamine + glycine + ATP = N(1)-(5-phospho-beta-D-ribosyl)glycinamide + ADP + phosphate + H(+) [RHEA:17453]

Sub-pathway: N(2)-formyl-N(1)-(5-phospho-D-ribosyl)glycinamide from N(1)-(5-phospho-D-ribosyl)glycinamide (10-formyl THF route)
Step 1 of 1: phosphoribosylglycinamide formyltransferase 1 (EC 2.1.2.2). Genes: purN (BG55_13965, A0A014N613)
  N(1)-(5-phospho-beta-D-ribosyl)glycinamide + (6R)-10-formyltetrahydrofolate = N(2)-formyl-N(1)-(5-phospho-beta-D-ribosyl)glycinamide + (6S)-5,6,7,8-tetrahydrofolate + H(+) [RHEA:15053]

Sub-pathway: N(2)-formyl-N(1)-(5-phospho-D-ribosyl)glycinamide from N(1)-(5-phospho-D-ribosyl)glycinamide (formate route)
Step 1 of 1: phosphoribosylglycinamide formyltransferase 2 (EC 6.3.1.21). Genes: purT (BG55_07255, A0A014NQP2)
  N(1)-(5-phospho-beta-D-ribosyl)glycinamide + formate + ATP = N(2)-formyl-N(1)-(5-phospho-beta-D-ribosyl)glycinamide + ADP + phosphate + H(+) [RHEA:24829]

Sub-pathway: 5-amino-1-(5-phospho-D-ribosyl)imidazole from N(2)-formyl-N(1)-(5-phospho-D-ribosyl)glycinamide
Step 1 of 2: phosphoribosylformylglycinamidine synthase (EC 6.3.5.3). Genes: purL (BG55_14215, A0A014N643)
  N(2)-formyl-N(1)-(5-phospho-beta-D-ribosyl)glycinamide + L-glutamine + ATP + H2O = 2-formamido-N(1)-(5-O-phospho-beta-D-ribosyl)acetamidine + L-glutamate + ADP + phosphate + H(+) [RHEA:17129]
Step 2 of 2: phosphoribosylformylglycinamidine cyclo-ligase (EC 6.3.3.1). Genes: purM (BG55_13960, A0A014PVE5)
  2-formamido-N(1)-(5-O-phospho-beta-D-ribosyl)acetamidine + ATP = 5-amino-1-(5-phospho-beta-D-ribosyl)imidazole + ADP + phosphate + H(+) [RHEA:23032]

Sub-pathway: 5-amino-1-(5-phospho-D-ribosyl)imidazole-4-carboxylate from 5-amino-1-(5-phospho-D-ribosyl)imidazole (N5-CAIR route)
Step 1 of 2: 5-(carboxyamino)imidazole ribonucleotide synthase (EC 6.3.4.18). Genes: purK (BG55_11580, A0A014NNG8)
  5-amino-1-(5-phospho-beta-D-ribosyl)imidazole + hydrogencarbonate + ATP = 5-carboxyamino-1-(5-phospho-D-ribosyl)imidazole + ADP + phosphate + 2 H(+) [RHEA:19317]
Step 2 of 2: 5-(carboxyamino)imidazole ribonucleotide mutase (EC 5.4.99.18). Genes: purE (BG55_11575, A0A014MB71)
  5-carboxyamino-1-(5-phospho-D-ribosyl)imidazole + H(+) = 5-amino-1-(5-phospho-D-ribosyl)imidazole-4-carboxylate [RHEA:13193]

Sub-pathway: 5-amino-1-(5-phospho-D-ribosyl)imidazole-4-carboxamide from 5-amino-1-(5-phospho-D-ribosyl)imidazole-4-carboxylate
Step 1 of 2: phosphoribosylaminoimidazolesuccinocarboxamide synthase (EC 6.3.2.6). Genes: purC (BG55_13885, A0A014LZ35)
  5-amino-1-(5-phospho-D-ribosyl)imidazole-4-carboxylate + L-aspartate + ATP = (2S)-2-[5-amino-1-(5-phospho-beta-D-ribosyl)imidazole-4-carboxamido]succinate + ADP + phosphate + 2 H(+) [RHEA:22628]
Step 2 of 2: adenylosuccinate lyase (EC 4.3.2.2). Genes: BG55_16600 (A0A014NL16)
  (2S)-2-[5-amino-1-(5-phospho-beta-D-ribosyl)imidazole-4-carboxamido]succinate = 5-amino-1-(5-phospho-beta-D-ribosyl)imidazole-4-carboxamide + fumarate [RHEA:23920]
  N(6)-(1,2-dicarboxyethyl)-AMP = fumarate + AMP [RHEA:16853]

Sub-pathway: formate from 10-formyl-5,6,7,8-tetrahydrofolate
Step 1 of 1: formyltetrahydrofolate deformylase (EC 3.5.1.10). Genes: purU (BG55_20685, A0A014PSI6)
  (6R)-10-formyltetrahydrofolate + H2O = (6S)-5,6,7,8-tetrahydrofolate + formate + H(+) [RHEA:19833]
